AMP biosynthesis via salvage pathway in Cercocebus atys

Class: Purine metabolism. Proteins placed by automatic annotation (unreviewed entries).

Sub-pathway: AMP from adenine
Step 1 of 1: adenine phosphoribosyltransferase (EC 2.4.2.7). Genes: ENSCATG00000033611.1 (A0A2K5M358)
  AMP + diphosphate = 5-phospho-alpha-D-ribose 1-diphosphate + adenine [RHEA:16609]

Sub-pathway: AMP from adenosine
Step 1 of 1: adenosine kinase (EC 2.7.1.20). Genes: ENSCATG00000029429.1 (A0A2K5LBL5)
  adenosine + ATP = AMP + ADP + H(+) [RHEA:20824]
